Organism: Actinomyces gaoshouyii. Proteins placed by automatic annotation (unreviewed entries).

Sub-pathway: L-leucine from 3-methyl-2-oxobutanoate
Step 1 of 4: 2-isopropylmalate synthase (EC 2.3.3.13). Genes: leuA (GCM10011612_09730, A0A8H9LES7)
  3-methyl-2-oxobutanoate + acetyl-CoA + H2O = (2S)-2-isopropylmalate + CoA + H(+) [RHEA:21524]
Step 2 of 4: 3-isopropylmalate dehydratase (EC 4.2.1.33). Genes: leuC (GCM10011612_15780, A0A8H9HAV9), leuD (GCM10011612_15770, A0A8H9LGF2)
  (2R,3S)-3-isopropylmalate = (2S)-2-isopropylmalate [RHEA:32287]
Step 3 of 4: 3-isopropylmalate dehydrogenase (EC 1.1.1.85). Genes: leuB (GCM10011612_16820, A0A8H9LGI3)
  (2R,3S)-3-isopropylmalate + NAD(+) = 4-methyl-2-oxopentanoate + CO2 + NADH [RHEA:32271]

Pathway: L-leucine biosynthesis (amino-acid biosynthesis) in Actinomyces gaoshouyii.
